L-threonine biosynthesis in Saccharomyces arboricola H-6

Class: Amino-acid biosynthesis. Proteins placed by automatic annotation (unreviewed entries).

Sub-pathway: L-threonine from L-aspartate
Step 2 of 5: aspartate-semialdehyde dehydrogenase (EC 1.2.1.11). Genes: SU7_2574 (J8LJU1)
  L-aspartate 4-semialdehyde + phosphate + NADP(+) = 4-phospho-L-aspartate + NADPH + H(+) [RHEA:24284]
Step 3 of 5: homoserine dehydrogenase (EC 1.1.1.3). Genes: SU7_1902 (J8LM21)
  L-homoserine + NADP(+) = L-aspartate 4-semialdehyde + NADPH + H(+) [RHEA:15761]
Step 5 of 5: threonine synthase (EC 4.2.3.1). Genes: SU7_0386 (J8Q479)
  O-phospho-L-homoserine + H2O = L-threonine + phosphate [RHEA:10840]
